One subsystem of EMBL GEMs Legionella longbeachae NSW150, a genome-scale metabolic model of Legionella longbeachae NSW150: 3 reactions and 1 gene.
The model file names no subsystems; reactions are grouped by the subsystem or pathway that their identifiers have in BiGG, VMH, KEGG or MetaCyc, so a group may be only a fragment of its pathway.

1. Mevalonate kinase  utp, EC 2.7.1.36
   UTP + R Mevalonate → H+ + UDP + R 5 Phosphomevalonate  (cytosol)

2. Phosphomevalonate kinase, EC 2.7.4.2
   ATP + R 5 Phosphomevalonate → ADP + R 5 Diphosphomevalonate  (cytosol)

3. Diphosphomevalonate decarboxylase, EC 4.1.1.33
   ATP + R 5 Diphosphomevalonate → ADP + CO2 + Isopentenyl diphosphate + Phosphate  (cytosol)
   Genes: LLO_RS10620

Subsystem: Sterol Biosynthesis